Organism: Phaeovulum veldkampii DSM 11550. Proteins placed by automatic annotation (unreviewed entries).

Sub-pathway: GMP from XMP (L-Gln route)
Step 1 of 1: GMP synthase (glutamine-hydrolyzing) (EC 6.3.5.2). Genes: guaA (C5F46_06165, A0A2T4JJP3)
  XMP + L-glutamine + ATP + H2O = GMP + L-glutamate + AMP + diphosphate + 2 H(+) [RHEA:11680]

Pathway: GMP biosynthesis (purine metabolism) in Phaeovulum veldkampii DSM 11550.
